Protoporphyrin-IX biosynthesis in Hymenobacter elongatus

Class: Porphyrin-containing compound metabolism. Proteins placed by automatic annotation (unreviewed entries).

Sub-pathway: 5-aminolevulinate from L-glutamyl-tRNA(Glu)
Step 1 of 2: glutamyl-tRNA reductase (EC 1.2.1.70). Genes: hemA (E5J99_11970, A0A4Z0PK37), hemA (E5J99_07360, A0A4Z0PMD6)
  (S)-4-amino-5-oxopentanoate + tRNA(Glu) + NADP(+) = L-glutamyl-tRNA(Glu) + NADPH + H(+) [RHEA:12344]
Step 2 of 2: glutamate-1-semialdehyde 2,1-aminomutase (EC 5.4.3.8). Genes: hemL (E5J99_12590, A0A4Z0PMH8)
  (S)-4-amino-5-oxopentanoate = 5-aminolevulinate [RHEA:14265]

Sub-pathway: coproporphyrinogen-III from 5-aminolevulinate
Step 1 of 4: porphobilinogen synthase (EC 4.2.1.24). Genes: hemB (E5J99_12980, A0A4Z0PM87)
  2 5-aminolevulinate = porphobilinogen + 2 H2O + H(+) [RHEA:24064]
Step 4 of 4: uroporphyrinogen decarboxylase (EC 4.1.1.37). Genes: hemE (E5J99_08940, A0A4Z0PLC8)
  uroporphyrinogen III + 4 H(+) = coproporphyrinogen III + 4 CO2 [RHEA:19865]
